One subsystem of Path2Models BMID000000140280, a genome-scale metabolic model of Mycobacterium intracellulare MOTT-64: 27 reactions and 26 genes.
The model assigns no subsystems; reactions are grouped by the KEGG pathway of their KEGG reaction, so a group may be only a fragment of its pathway. Arrows are two-way because the pipeline did not curate directions.

- beta-D-fructofuranose 6-phosphate(2-) <-> alpha-D-glucose 6-phosphate(2-) in the intracellular. alpha-D-Glucose 6-phosphate ketol-isomerase (EC 5.3.1.9), encoded by pgi [OCQ_09490].
- alpha-D-glucose 6-phosphate(2-) <-> alpha-D-glucose 1-phosphate(2-) in the intracellular. alpha-D-Glucose 1-phosphate 1,6-phosphomutase (EC 5.4.2.10, 5.4.2.2, 5.4.2.5, 5.4.2.6, 5.4.2.8), encoded by pgm [OCQ_39260].
- H(+) + diphosphate(3-) + UDP-D-glucose(2-) <-> H(+) + UTP (3-) + alpha-D-glucose 1-phosphate(2-) in the intracellular. UTP:alpha-D-glucose-1-phosphate uridylyltransferase (EC 2.7.7.9), encoded by OCQ_RS04865 [OCQ_09850].
- H(+) + diphosphate(3-) + CDP-D-glucose(2-) <-> H(+) + CTP(3-) + alpha-D-glucose 1-phosphate(2-) in the intracellular. CTP:alpha-D-glucose-1-phosphate cytidylyltransferase (EC 2.7.7.33), encoded by rfbF [OCQ_31660].
- H(+) + ATP + alpha-D-glucose 1-phosphate(2-) <-> diphosphate(3-) + ADP-D-glucose in the intracellular. ATP:alpha-D-glucose-1-phosphate adenylyltransferase (EC 2.7.7.27), encoded by glgC [OCQ_12650].
- linear maltodextrin + ADP <-> ADP-D-glucose + linear maltodextrin in the intracellular. ADP-glucose:1,4-alpha-D-glucan 4-alpha-D-glucosyltransferase (EC 2.4.1.21), encoded by glgA [OCQ_12640].
- UDP + linear maltodextrin <-> UDP-D-glucose(2-) + linear maltodextrin in the intracellular. UDP-glucose:glycogen 4-alpha-D-glucosyltransferase (EC 2.4.1.11), encoded by OCQ_RS18610 [OCQ_38210].
- linear maltodextrin <-> starch in the intracellular. 1,4-alpha-D-Glucan:1,4-alpha-D-glucan 6-alpha-D-(1,4-alpha-D-glucano)-transferase (EC 2.4.1.18), encoded by glgB [OCQ_13770] or OCQ_RS18605 [OCQ_38200].
- starch <-> starch + H2O in the intracellular. 1,4-alpha-D-Glucan glucanohydrolase (EC 3.2.1.1), encoded by treS [OCQ_51150].
- linear maltodextrin + alpha-D-glucose 1-phosphate(2-) <-> starch + phosphate in the intracellular. 1,4-alpha-D-Glucan:orthophosphate alpha-D-glucosyltransferase (EC 2.4.1.1), encoded by glgP [OCQ_13800].
- alpha,alpha-trehalose <-> starch in the intracellular. R09995, encoded by glgX [OCQ_31200] or treY [OCQ_31210] or treZ [OCQ_31220] or glgX [OCQ_40580].
- maltose <-> D-glucopyranose + linear maltodextrin in the intracellular. 1,4-alpha-D-Glucan:1,4-alpha-D-glucan 4-alpha-D-glycosyltransferase (EC 2.4.1.25), encoded by malQ [OCQ_26220] or OCQ_RS07550 [OCQ_15250].
- linear maltodextrin + phosphate <-> alpha-maltose 1-phosphate + linear maltodextrin in the intracellular. alpha-maltose 1-phosphate:(1->4)-alpha-D-glucan 4-alpha-D-maltosyltransferase (EC 2.4.99.16), encoded by OCQ_RS06800 [OCQ_13780].
- H(+) + alpha-maltose 1-phosphate + ADP <-> maltose + ATP in the intracellular. ATP:alpha-maltose 1-phosphotransferase (EC 2.7.1.175), encoded by OCQ_RS24895 [OCQ_51140].
- maltose + H2O <-> 2 alpha-D-glucose in the intracellular. maltose glucohydrolase (EC 3.2.1.20), encoded by OCQ_RS07550 [OCQ_15250] or malQ [OCQ_26220].
- H(+) + alpha-D-glucose 6-phosphate(2-) + ADP <-> ATP + alpha-D-glucose in the intracellular. ATP:alpha-D-glucose 6-phosphotransferase (EC 2.7.1.1, 2.7.1.2), encoded by OCQ_RS22010 [OCQ_45190] or ppgK [OCQ_35460].
- sucrose + H2O <-> beta-D-fructofuranose + alpha-D-glucose in the intracellular. sucrose alpha-glucohydrolase (EC 3.2.1.20, 3.2.1.21, 3.2.1.22, 3.2.1.26, 3.2.1.48), encoded by OCQ_RS07550 [OCQ_15250].
- H2O + D-glucoside <-> a primary alcohol + alpha-D-glucose in the intracellular. D-Glucoside glucohydrolase (EC 3.2.1.21), encoded by OCQ_RS24395 [OCQ_50120].
- H2O + alpha-D-glucose 6-phosphate(2-) <-> phosphate + alpha-D-glucose in the intracellular. alpha-D-Glucose 6-phosphate phosphohydrolase (EC 3.1.3.9), encoded by ppgK [OCQ_35460] or OCQ_RS22010 [OCQ_45190].
- H(+) + ADP + beta-D-fructofuranose 6-phosphate(2-) <-> beta-D-fructofuranose + ATP in the intracellular. ATP:D-fructose 6-phosphotransferase (EC 2.7.1.1, 2.7.1.4), encoded by OCQ_RS04640 [OCQ_09370].
- alpha,alpha-trehalose <-> maltose in the intracellular. Maltose alpha-D-glucosylmutase (EC 5.4.99.16, 5.4.99.6), encoded by treS [OCQ_51150].
- H2O + UDP-D-glucose(2-) + 2 NAD(+) <-> 3 H(+) + 2 NADH(2-) + UDP-alpha-D-glucuronate(3-) in the intracellular. UDP-glucose:NAD+ 6-oxidoreductase (EC 1.1.1.22), encoded by OCQ_RS23550 [OCQ_48330].
- H(+) + UDP + alpha,alpha-trehalose 6-phosphate(2-) <-> alpha-D-glucose 6-phosphate(2-) + UDP-D-glucose(2-) in the intracellular. UDPglucose:D-glucose-6-phosphate 1-alpha-D-glucosyltransferase (EC 2.4.1.15), encoded by OCQ_RS02910 [OCQ_05910].
- H2O + alpha,alpha-trehalose 6-phosphate(2-) <-> alpha,alpha-trehalose + phosphate in the intracellular. Trehalose-6-phosphate phosphohydrolase (EC 3.1.3.12), encoded by otsB [OCQ_43290].
- H2O + Cellulose <-> beta-D-glucose + Cellulose in the intracellular. 1,4-beta-D-Glucan glucohydrolase (EC 3.2.1.21), encoded by OCQ_RS24395 [OCQ_50120].
- H2O + cellobiose <-> 2 beta-D-glucose in the intracellular. cellobiose glucohydrolase (EC 3.2.1.21), encoded by OCQ_RS24395 [OCQ_50120].
- H2O + Cellulose <-> cellobiose + Cellulose in the intracellular. 1,4-(1,3;1,4)-beta-D-Glucan 4-glucanohydrolase (EC 3.2.1.4, 3.2.1.91), encoded by OCQ_RS01415 [OCQ_02840].

Genes: pgi, pgm, OCQ_RS22010, ppgK, OCQ_RS04865, OCQ_RS23550, OCQ_RS04640, OCQ_RS24395, OCQ_RS07550, OCQ_RS01415, rfbF, OCQ_RS02910, OCQ_RS18610, glgC, glgB, OCQ_RS18605, otsB, treS, malQ, glgP, glgA, OCQ_RS24895, OCQ_RS06800, glgX, treY, treZ

Subsystem: Starch and sucrose metabolism